Complex: Predicted complex RTL9-UGT1A7-UGT1A8
Organism: Homo sapiens
Complex Portal accession: CPX-11646

Components:
RTL9 (Retrotransposon Gag-like protein 9, UniProt Q8NET4)
UGT1A7 (UDP-glucuronosyltransferase 1A7, UniProt Q9HAW7)
UGT1A8 (UDP-glucuronosyltransferase 1A8, UniProt Q9HAW9)

hu.MAP: huMAP3_00375.1
Evidence: machine learning method evidence used in automatic assertion (ECO:0008004)